L-histidine biosynthesis in Duffyella gerundensis

Class: Amino-acid biosynthesis. Proteins placed by automatic annotation (unreviewed entries).

Sub-pathway: L-histidine from 5-phospho-alpha-D-ribose 1-diphosphate
Step 1 of 9: ATP phosphoribosyltransferase (EC 2.4.2.17). Genes: hisG (EM595_2354, A0A0U5L5Z1)
  1-(5-phospho-beta-D-ribosyl)-ATP + diphosphate = 5-phospho-alpha-D-ribose 1-diphosphate + ATP [RHEA:18473]
Step 3 of 9: phosphoribosyl-AMP cyclohydrolase (EC 3.5.4.19); phosphoribosyl-ATP diphosphatase (EC 3.6.1.31). Genes: hisI (EM595_2361, A0A0U5GP54)
  1-(5-phospho-beta-D-ribosyl)-5'-AMP + H2O = 1-(5-phospho-beta-D-ribosyl)-5-[(5-phospho-beta-D-ribosylamino)methylideneamino]imidazole-4-carboxamide [RHEA:20049]
  1-(5-phospho-beta-D-ribosyl)-ATP + H2O = 1-(5-phospho-beta-D-ribosyl)-5'-AMP + diphosphate + H(+) [RHEA:22828]
Step 4 of 9: 1-(5-phosphoribosyl)-5-[(5-phosphoribosylamino)methylideneamino]imidazole-4-carboxamide isomerase (EC 5.3.1.16). Genes: hisA (EM595_2359, A0A0U5L602)
  1-(5-phospho-beta-D-ribosyl)-5-[(5-phospho-beta-D-ribosylamino)methylideneamino]imidazole-4-carboxamide = 5-[(5-phospho-1-deoxy-D-ribulos-1-ylimino)methylamino]-1-(5-phospho-beta-D-ribosyl)imidazole-4-carboxamide [RHEA:15469]
Step 5 of 9: imidazole glycerol-phosphate synthase (EC 4.3.2.10). Genes: hisF (EM595_2360, A0A0U5GND8)
  5-[(5-phospho-1-deoxy-D-ribulos-1-ylimino)methylamino]-1-(5-phospho-beta-D-ribosyl)imidazole-4-carboxamide + L-glutamine = D-erythro-1-(imidazol-4-yl)glycerol 3-phosphate + 5-amino-1-(5-phospho-beta-D-ribosyl)imidazole-4-carboxamide + L-glutamate + H(+) [RHEA:24793]
Step 5 of 9: imidazole glycerol-phosphate synthase (EC 4.3.2.10); glutaminase (EC 3.5.1.2). Genes: hisH (EM595_2358, A0A0U5L3S7)
  5-[(5-phospho-1-deoxy-D-ribulos-1-ylimino)methylamino]-1-(5-phospho-beta-D-ribosyl)imidazole-4-carboxamide + L-glutamine = D-erythro-1-(imidazol-4-yl)glycerol 3-phosphate + 5-amino-1-(5-phospho-beta-D-ribosyl)imidazole-4-carboxamide + L-glutamate + H(+) [RHEA:24793]
  L-glutamine + H2O = L-glutamate + NH4(+) [RHEA:15889]
Step 6 of 9: imidazoleglycerol-phosphate dehydratase (EC 4.2.1.19); histidinol-phosphatase (EC 3.1.3.15). Genes: hisB (EM595_2357, A0A0U5L2A6)
  D-erythro-1-(imidazol-4-yl)glycerol 3-phosphate = 3-(imidazol-4-yl)-2-oxopropyl phosphate + H2O [RHEA:11040]
  L-histidinol phosphate + H2O = L-histidinol + phosphate [RHEA:14465]
Step 7 of 9: histidinol-phosphate transaminase (EC 2.6.1.9). Genes: hisC (EM595_2356, A0A0U5EB83)
  L-histidinol phosphate + 2-oxoglutarate = 3-(imidazol-4-yl)-2-oxopropyl phosphate + L-glutamate [RHEA:23744]
Step 9 of 9: histidinol dehydrogenase (EC 1.1.1.23). Genes: hisD (EM595_2355, A0A0U5LQB9)
  L-histidinol + 2 NAD(+) + H2O = L-histidine + 2 NADH + 3 H(+) [RHEA:20641]
